MapMan bin: Protein translocation > endoplasmic reticulum > co-translational insertion system > accessory component Sec63
Species: Spirodela polyrhiza
Database: MapMan bin assignment (PLAZA 5.0)
Identifier: 23.3.1.5
Parent bin: Protein translocation > endoplasmic reticulum > co-translational insertion system

Genes assigned to this bin (2):
- Spipo11G0029400
- Spipo1G0094200
